S-adenosyl-L-methionine biosynthesis in Streptomyces sviceus ATCC 29083

Class: Amino-acid biosynthesis. Proteins placed by automatic annotation (unreviewed entries).

Sub-pathway: S-adenosyl-L-methionine from L-methionine
Step 1 of 1: methionine adenosyltransferase (EC 2.5.1.6). Genes: metK (SSEG_04979, B5HZZ4)
  L-methionine + ATP + H2O = S-adenosyl-L-methionine + phosphate + diphosphate [RHEA:21080]
